One subsystem of EMBL GEMs Corynebacterium uterequi DSM 45634, a genome-scale metabolic model of Corynebacterium uterequi DSM 45634: 8 reactions and 9 genes.
The model file names no subsystems; reactions are grouped by the subsystem or pathway that their identifiers have in BiGG, VMH, KEGG or MetaCyc, so a group may be only a fragment of its pathway.

1. D-serine dehydrogenase
   NADP+ + D-Serine <=> 2-Aminomalonate semialdehyde + H+ + NADPH  (cytosol)
   Genes: WP_047258990.1

2. L-serine dehydrogenase, EC 1.1.1.276
   NADP+ + L-Serine <=> 2-Aminomalonate semialdehyde + H+ + NADPH  (cytosol)
   Genes: WP_047258990.1

3. Glycerate kinase, EC 2.7.1.31
   ATP + (R)-Glycerate => D-Glycerate 2-phosphate + ADP + H+  (cytosol)
   Genes: WP_047259827.1

4. Phosphoglycerate dehydrogenase, EC 1.1.1.95
   3-Phospho-D-glycerate + NAD+ => 3-Phosphohydroxypyruvate + H+ + NADH  (cytosol)
   Genes: WP_047259442.1

5. Phosphoserine transaminase, EC 2.6.1.52
   3-Phosphohydroxypyruvate + L-Glutamate => 2-Oxoglutarate + O-Phospho-L-serine  (cytosol)
   Genes: WP_047259202.1

6. Phosphoserine phosphatase (L-serine), EC 3.1.3.3
   H2O + O-Phospho-L-serine => Phosphate + L-Serine  (cytosol)
   Genes: WP_047259588.1 or WP_082121336.1 or WP_082121379.1

7. Glycine hydroxymethyltransferase, reversible, EC 2.1.2.1
   L-Serine + 5,6,7,8-Tetrahydrofolate <=> Glycine + H2O + 5,10-Methylenetetrahydrofolate  (cytosol)
   Genes: WP_047259287.1

8. L-serine deaminase, EC 4.3.1.19
   L-Serine => Ammonium + Pyruvate  (cytosol)
   Genes: WP_047259677.1

Subsystem: Glycine and Serine Metabolism